Organism: Facklamia languida CCUG 37842. Proteins placed by automatic annotation (unreviewed entries).

Sub-pathway: protein N(6)-(lipoyl)lysine from lipoate
Step 1 of 2: lipoate--protein ligase (EC 6.3.1.20). Genes: HMPREF9708_00665 (H3NIH6)
  L-lysyl-[lipoyl-carrier protein] + (R)-lipoate + ATP = N(6)-[(R)-lipoyl]-L-lysyl-[lipoyl-carrier protein] + AMP + diphosphate + H(+) [RHEA:49288]

Pathway: protein lipoylation via exogenous pathway (protein modification) in Facklamia languida CCUG 37842.
